L-tyrosine biosynthesis in Pontibacillus yanchengensis Y32

Class: Amino-acid biosynthesis. Proteins placed by automatic annotation (unreviewed entries).

Sub-pathway: (4-hydroxyphenyl)pyruvate from prephenate (NAD(+) route)
Step 1 of 1: prephenate dehydrogenase (EC 1.3.1.12). Genes: N782_07830 (A0A0A2TB20)
  prephenate + NAD(+) = 3-(4-hydroxyphenyl)pyruvate + CO2 + NADH [RHEA:13869]
